A KEGG organism pathway
Organism: Oligella ureolytica (Prokaryotes > Bacteria > Betaproteobacteria > Oligella)
Genes are placed on KEGG's reference pathway by orthology. The organism may not use every step.

[Reaction sequence 1 (genes listed for only part of it)]
1) Malonyl-[acyl-carrier protein] => Malonyl-[acp] methyl ester. S-Adenosyl-L-methionine + Malonyl-[acyl-carrier protein] <=> S-Adenosyl-L-homocysteine + Malonyl-[acp] methyl ester (R09543, EC 2.1.1.197). Catalysed by malonyl-CoA O-methyltransferase: I6G29_09385.
2) Malonyl-[acp] methyl ester => 3-Ketoglutaryl-[acp] methyl ester. Malonyl-[acp] methyl ester + Malonyl-[acyl-carrier protein] <=> 3-Ketoglutaryl-[acp] methyl ester + CO2 + Acyl-carrier protein (R10115, EC 2.3.1.179). Catalysed by 3-oxoacyl-[acyl-carrier-protein] synthase II: fabF (I6G29_10865).
3) 3-Ketoglutaryl-[acp] methyl ester => 3-Hydroxyglutaryl-[acp] methyl ester. 3-Ketoglutaryl-[acp] methyl ester + NADPH + H+ <=> 3-Hydroxyglutaryl-[acp] methyl ester + NADP+ (R10116, EC 1.1.1.100). Catalysed by 3-oxoacyl-[acyl-carrier protein] reductase: I6G29_08100, fabG (I6G29_10855).
4) 3-Hydroxyglutaryl-[acp] methyl ester => Enoylglutaryl-[acp] methyl ester. 3-Hydroxyglutaryl-[acp] methyl ester <=> Enoylglutaryl-[acp] methyl ester + H2O (R10117, EC 4.2.1.59). Catalysed by 3-hydroxyacyl-[acyl-carrier-protein] dehydratase: fabZ (I6G29_00630).
5) Enoylglutaryl-[acp] methyl ester => Glutaryl-[acp] methyl ester. Enoylglutaryl-[acp] methyl ester + NADPH + H+ <=> Glutaryl-[acp] methyl ester + NADP+ (R10118, EC 1.3.1.10). Catalysed by enoyl-[acyl-carrier protein] reductase I: fabI (I6G29_06670), I6G29_10475.
6) Glutaryl-[acp] methyl ester => 3-Ketopimeloyl-[acp] methyl ester. Glutaryl-[acp] methyl ester + Malonyl-[acyl-carrier protein] <=> 3-Ketopimeloyl-[acp] methyl ester + CO2 + Acyl-carrier protein (R10119, EC 2.3.1.179). Catalysed by 3-oxoacyl-[acyl-carrier-protein] synthase II: fabF.
7) 3-Ketopimeloyl-[acp] methyl ester => 3-Hydroxypimeloyl-[acp] methyl ester. 3-Ketopimeloyl-[acp] methyl ester + NADPH + H+ <=> 3-Hydroxypimeloyl-[acp] methyl ester + NADP+ (R10120, EC 1.1.1.100). Catalysed by 3-oxoacyl-[acyl-carrier protein] reductase: I6G29_08100, fabG.
8) 3-Hydroxypimeloyl-[acp] methyl ester => Enoylpimeloyl-[acp] methyl ester. 3-Hydroxypimeloyl-[acp] methyl ester <=> Enoylpimeloyl-[acp] methyl ester + H2O (R10121, EC 4.2.1.59). Catalysed by 3-hydroxyacyl-[acyl-carrier-protein] dehydratase: fabZ.
9) Enoylpimeloyl-[acp] methyl ester => Pimeloyl-[acyl-carrier protein] methyl ester. Enoylpimeloyl-[acp] methyl ester + NADPH + H+ <=> Pimeloyl-[acyl-carrier protein] methyl ester + NADP+ (R10122, EC 1.3.1.10). Catalysed by enoyl-[acyl-carrier protein] reductase I: fabI, I6G29_10475.
10) Pimeloyl-[acyl-carrier protein] methyl ester => Pimeloyl-[acyl-carrier protein]. Reaction R09725. No gene is listed for this step.

[Further reactions]
  Dethiobiotin => Biotin. Dethiobiotin + Sulfur donor + 2 S-Adenosyl-L-methionine + 2 e- + 2 H+ <=> Biotin + 2 L-Methionine + 2 5'-Deoxyadenosine (R01078, EC 2.8.1.6). Catalysed by biotin synthase: bioB (I6G29_10515).
  Biotin => Biotinyl-5'-AMP. ATP + Biotin <=> Diphosphate + Biotinyl-5'-AMP (R01074, EC 6.3.4.15). Catalysed by BirA family transcriptional regulator, biotin operon repressor / biotin---[acetyl-CoA-carboxylase] ligase: I6G29_05825.
  Biotinyl-5'-AMP => Holo-[carboxylase]. Biotinyl-5'-AMP + Apo-[carboxylase] <=> AMP + Holo-[carboxylase] (R05145, EC 6.3.4.15). Catalysed by BirA family transcriptional regulator, biotin operon repressor / biotin---[acetyl-CoA-carboxylase] ligase: I6G29_05825.

This pathway is Biotin metabolism - Oligella ureolytica.
KEGG pathway oue00780
Class: Metabolism > Metabolism of cofactors and vitamins
